# Protein biosynthesis > ribosome biogenesis > rRNA biosynthesis > rRNA processing factor (APUM23)

Organism: Setaria italica
Source: MapMan bin assignment (PLAZA 5.0)

Genes assigned to this bin (1):
- Seita.1G320000

Identifier: 17.1.1.3
Parent bin: Protein biosynthesis > ribosome biogenesis > rRNA biosynthesis
